Organism: Brassica rapa
Source: PlantRegMap

Genes with the motif in their promoter (810):
LOC103827519, LOC103827548, LOC103827592, LOC103827610, LOC103827635, LOC103827639, LOC103827641, LOC103827749, LOC103827753, LOC103827847, LOC103827922, LOC103827985, LOC103828115, LOC103828320, LOC103828513, LOC103828518, LOC103828547, LOC103828558, LOC103828575, LOC103828714, LOC103828817, LOC103828855, LOC103828871, LOC103829064, LOC103829095,
LOC103829165, LOC103829168, LOC103829176, LOC103829193, LOC103829244, LOC103829262, LOC103829304, LOC103829400, LOC103829507, LOC103829694, LOC103829700, LOC103829781, LOC103829946, LOC103829947, LOC103830024, LOC103830034, LOC103830091, LOC103830217, LOC103830225, LOC103830274, LOC103830276, LOC103830295, LOC103830413, LOC103830680, LOC103830683,
LOC103830765, LOC103830975, LOC103831034, LOC103831059, LOC103831144, LOC103831151, LOC103831198, LOC103831271, LOC103831285, LOC103831464, LOC103831628, LOC103831643, LOC103831706, LOC103831789, LOC103831801, LOC103831803, LOC103831833, LOC103831977, LOC103832067, LOC103832328, LOC103832358, LOC103832445, LOC103832485, LOC103832508, LOC103832509,
LOC103832678, LOC103832712, LOC103832728, LOC103832769, LOC103832971, LOC103833045, LOC103833066, LOC103833101, LOC103833169, LOC103833262, LOC103833274, LOC103833325, LOC103833483, LOC103833513, LOC103833653, LOC103833693, LOC103833745, LOC103833813, LOC103834070, LOC103834098, LOC103834099, LOC103834170, LOC103834201, LOC103834246, LOC103834328,
LOC103834416, LOC103834518, LOC103834597, LOC103834686, LOC103834740, LOC103834776, LOC103834820, LOC103834830, LOC103834845, LOC103834861, LOC103834915, LOC103834923, LOC103835133, LOC103835199, LOC103835234, LOC103835341, LOC103835478, LOC103835498, LOC103835527, LOC103835547, LOC103835555, LOC103835837, LOC103835882, LOC103835889, LOC103835913,
LOC103835915, LOC103835937, LOC103836157, LOC103836181, LOC103836187, LOC103836204, LOC103836228, LOC103836290, LOC103836410, LOC103836431, LOC103836610, LOC103836667, LOC103836841, LOC103836849, LOC103836883, LOC103836909, LOC103836917, LOC103836959, LOC103836967, LOC103836974, LOC103837048, LOC103837063, LOC103837072, LOC103837153, LOC103837190,
LOC103837276, LOC103837284, LOC103837285, LOC103837296, LOC103837484, LOC103837501, LOC103837567, LOC103837763, LOC103837780, LOC103837815, LOC103837892, LOC103838115, LOC103838162, LOC103838320, LOC103838358, LOC103838412, LOC103838499, LOC103838564, LOC103838621, LOC103838676, LOC103838783, LOC103838830, LOC103838855, LOC103838870, LOC103838963,
LOC103839041, LOC103839044, LOC103839107, LOC103839120, LOC103839131, LOC103839141, LOC103839181, LOC103839265, LOC103839291, LOC103839370, LOC103839386, LOC103839466, LOC103839477, LOC103839491, LOC103839492, LOC103839566, LOC103839596, LOC103839617, LOC103839751, LOC103839764, LOC103839997, LOC103840034, LOC103840041, LOC103840056, LOC103840068,
LOC103840086, LOC103840094, LOC103840110, LOC103840120, LOC103840249, LOC103840287, LOC103840315, LOC103840367, LOC103840383, LOC103840431, LOC103840517, LOC103840706, LOC103840759, LOC103840853, LOC103840863, LOC103840933, LOC103840957, LOC103840986, LOC103841080, LOC103841081, LOC103841126, LOC103841177, LOC103841184, LOC103841256, LOC103841281,
LOC103841313, LOC103841396, LOC103841549, LOC103841555, LOC103841610, LOC103841630, LOC103841716, LOC103841717, LOC103841761, LOC103841792, LOC103841864, LOC103841980, LOC103842027, LOC103842086, LOC103842099, LOC103842122, LOC103842140, LOC103842144, LOC103842250, LOC103842369, LOC103842489, LOC103842552, LOC103842561, LOC103842640, LOC103842683,
LOC103842984, LOC103843018, LOC103843024, LOC103843071, LOC103843072, LOC103843118, LOC103843160, LOC103843213, LOC103843220, LOC103843269, LOC103843370, LOC103843420, LOC103843496, LOC103843527, LOC103843538, LOC103843553, LOC103843595, LOC103843651, LOC103843690, LOC103843913, LOC103843914, LOC103843951, LOC103844074, LOC103844076, LOC103844185,
LOC103844197, LOC103844244, LOC103844364, LOC103844495, LOC103844568, LOC103844628, LOC103844910, LOC103845083, LOC103845239, LOC103845258, LOC103845260, LOC103845262, LOC103845264, LOC103845394, LOC103845436, LOC103845468, LOC103845515, LOC103845592, LOC103845668, LOC103845672, LOC103845769, LOC103845792, LOC103845812, LOC103845854, LOC103846012,
LOC103846096, LOC103846189, LOC103846197, LOC103846328, LOC103846401, LOC103846427, LOC103846439, LOC103846626, LOC103846655, LOC103846701, LOC103846717, LOC103846719, LOC103846844, LOC103846847, LOC103846943, LOC103847089, LOC103847158, LOC103847163, LOC103847165, LOC103847191, LOC103847311, LOC103847416, LOC103847427, LOC103847630, LOC103847652,
LOC103847658, LOC103847692, LOC103847744, LOC103847763, LOC103847969, LOC103848114, LOC103848152, LOC103848282, LOC103848405, LOC103848594, LOC103848946, LOC103849104, LOC103849126, LOC103849136, LOC103849200, LOC103849226, LOC103849243, LOC103849253, LOC103849300, LOC103849311, LOC103849316, LOC103849351, LOC103849380, LOC103849460, LOC103849475,
LOC103849524, LOC103849551, LOC103849642, LOC103849684, LOC103849686, LOC103849843, LOC103849868, LOC103849936, LOC103849955, LOC103849986, LOC103850026, LOC103850105, LOC103850128, LOC103850142, LOC103850158, LOC103850374, LOC103850404, LOC103850804, LOC103851031, LOC103851102, LOC103851203, LOC103851410, LOC103851474, LOC103851539, LOC103851555,
LOC103851749, LOC103851929, LOC103852017, LOC103852031, LOC103852050, LOC103852097, LOC103852124, LOC103852288, LOC103852367, LOC103852395, LOC103852427, LOC103852482, LOC103852569, LOC103852645, LOC103852715, LOC103852729, LOC103852750, LOC103852753, LOC103852793, LOC103852832, LOC103852853, LOC103852897, LOC103853024, LOC103853122, LOC103853127,
LOC103853132, LOC103853139, LOC103853149, LOC103853253, LOC103853277, LOC103853333, LOC103853388, LOC103853423, LOC103853467, LOC103853542, LOC103853549, LOC103853564, LOC103853647, LOC103853659, LOC103853688, LOC103853793, LOC103853812, LOC103853932, LOC103853947, LOC103854044, LOC103854111, LOC103854171, LOC103854184, LOC103854263, LOC103854306,
LOC103854326, LOC103854392, LOC103854409, LOC103854419, LOC103854432, LOC103854473, LOC103854502, LOC103854564, LOC103854612, LOC103854783, LOC103854815, LOC103854861, LOC103854893, LOC103854898, LOC103854971, LOC103855050, LOC103855072, LOC103855362, LOC103855519, LOC103855556, LOC103855567, LOC103855587, LOC103855660, LOC103855693, LOC103855729,
LOC103855792, LOC103855883, LOC103856109, LOC103856164, LOC103856170, LOC103856184, LOC103856266, LOC103856270, LOC103856272, LOC103856315, LOC103856327, LOC103856372, LOC103856423, LOC103856517, LOC103856543, LOC103856547, LOC103856552, LOC103856701, LOC103856719, LOC103856726, LOC103856812, LOC103856839, LOC103856847, LOC103856955, LOC103857078,
LOC103857083, LOC103857182, LOC103857352, LOC103857398, LOC103857679, LOC103857703, LOC103857710, LOC103857715, LOC103857721, LOC103857731, LOC103857759, LOC103857784, LOC103857820, LOC103857847, LOC103857911, LOC103858031, LOC103858161, LOC103858183, LOC103858191, LOC103858275, LOC103858288, LOC103858301, LOC103858384, LOC103858499, LOC103858525,
LOC103858673, LOC103858686, LOC103858761, LOC103858793, LOC103858812, LOC103858828, LOC103858853, LOC103858881, LOC103858884, LOC103858983, LOC103858984, LOC103859000, LOC103859050, LOC103859060, LOC103859069, LOC103859140, LOC103859219, LOC103859229, LOC103859231, LOC103859384, LOC103859583, LOC103859629, LOC103859680, LOC103859714, LOC103859722,
LOC103859723, LOC103859751, LOC103859790, LOC103859818, LOC103860067, LOC103860145, LOC103860381, LOC103860439, LOC103860484, LOC103860527, LOC103860542, LOC103860626, LOC103860705, LOC103860772, LOC103860815, LOC103860860, LOC103860869, LOC103860906, LOC103860937, LOC103860939, LOC103860994, LOC103860995, LOC103861000, LOC103861031, LOC103861055,
LOC103861056, LOC103861093, LOC103861113, LOC103861123, LOC103861211, LOC103861434, LOC103861480, LOC103861497, LOC103861541, LOC103861604, LOC103861635, LOC103861804, LOC103861876, LOC103862033, LOC103862083, LOC103862093, LOC103862099, LOC103862121, LOC103862143, LOC103862208, LOC103862248, LOC103862249, LOC103862318, LOC103862321, LOC103862404,
LOC103862449, LOC103862497, LOC103862503, LOC103862646, LOC103862651, LOC103862762, LOC103862776, LOC103862845, LOC103862857, LOC103862873, LOC103862885, LOC103863103, LOC103863191, LOC103863256, LOC103863300, LOC103863313, LOC103863339, LOC103863344, LOC103863467, LOC103863474, LOC103863552, LOC103863682, LOC103863804, LOC103863820, LOC103863871,
LOC103863958, LOC103863971, LOC103863978, LOC103864071, LOC103864187, LOC103864305, LOC103864469, LOC103864519, LOC103864560, LOC103864752, LOC103864782, LOC103864783, LOC103864795, LOC103864824, LOC103864887, LOC103864898, LOC103864911, LOC103864945, LOC103864972, LOC103865039, LOC103865072, LOC103865212, LOC103865299, LOC103865327, LOC103865352,
LOC103865428, LOC103865507, LOC103865593, LOC103865692, LOC103865733, LOC103865762, LOC103865870, LOC103865885, LOC103865928, LOC103866046, LOC103866063, LOC103866105, LOC103866209, LOC103866238, LOC103866240, LOC103866242, LOC103866245, LOC103866275, LOC103866786, LOC103866792, LOC103866812, LOC103866946, LOC103866962, LOC103867148, LOC103867288,
LOC103867304, LOC103867359, LOC103867504, LOC103867510, LOC103867516, LOC103867543, LOC103867599, LOC103867654, LOC103867731, LOC103867835, LOC103867881, LOC103868160, LOC103868198, LOC103868239, LOC103868245, LOC103868286, LOC103868339, LOC103868395, LOC103868413, LOC103868435, LOC103868542, LOC103868616, LOC103868833, LOC103868908, LOC103868954,
LOC103869080, LOC103869157, LOC103869202, LOC103869299, LOC103869370, LOC103869372, LOC103869482, LOC103869485, LOC103869624, LOC103869626, LOC103869691, LOC103869727, LOC103869753, LOC103869782, LOC103869856, LOC103869919, LOC103869959, LOC103869985, LOC103870047, LOC103870107, LOC103870218, LOC103870234, LOC103870273, LOC103870380, LOC103870467,
LOC103870533, LOC103870535, LOC103870616, LOC103870671, LOC103870735, LOC103870767, LOC103870779, LOC103870888, LOC103870892, LOC103870893, LOC103870894, LOC103870948, LOC103870998, LOC103871099, LOC103871101, LOC103871165, LOC103871169, LOC103871225, LOC103871288, LOC103871307, LOC103871320, LOC103871334, LOC103871464, LOC103871475, LOC103871616,
LOC103871678, LOC103871698, LOC103871759, LOC103871831, LOC103871895, LOC103871896, LOC103871984, LOC103872019, LOC103872050, LOC103872115, LOC103872119, LOC103872120, LOC103872121, LOC103872169, LOC103872220, LOC103872295, LOC103872422, LOC103872425, LOC103872431, LOC103872594, LOC103872774, LOC103872790, LOC103872818, LOC103872826, LOC103872874,
LOC103872906, LOC103872907, LOC103872940, LOC103872995, LOC103872999, LOC103873048, LOC103873071, LOC103873128, LOC103873149, LOC103873187, LOC103873222, LOC103873239, LOC103873256, LOC103873428, LOC103873488, LOC103873548, LOC103873578, LOC103873667, LOC103873701, LOC103873759, LOC103873821, LOC103873930, LOC103873945, LOC103873946, LOC103873962,
LOC103874039, LOC103874049, LOC103874071, LOC103874094, LOC103874147, LOC103874193, LOC103874290, LOC103874437, LOC103874473, LOC103874481, LOC103874673, LOC103874685, LOC103874730, LOC103874734, LOC103874969, LOC103874970, LOC103875034, LOC103875053, LOC103875117, LOC103875150, LOC103875174, LOC103875190, LOC103875212, LOC103875312, LOC103875412,
LOC103875453, MIR2111B, TRNAG-GCC, TRNAM-CAU, TRNAN-GUU, TRNAP-UGG, TRNAQ-CUG, TRNAV-AAC, TRNAW-CCA, TRNAY-GUA

Regulon: LOC103867138 targets
